# Cyanoamino acid metabolism - Allomicrovenator marinus
KEGG pathway bbae00460
Organism: Allomicrovenator marinus (Prokaryotes > Bacteria > Deltaproteobacteria > Allomicrovenator)
Projected from a reference pathway through KEGG orthologs, so not all of it need apply to this organism.
Class: Metabolism > Metabolism of other amino acids

[Reactions]
  L-Asparagine => L-Aspartate. L-Asparagine + H2O <=> L-Aspartate + Ammonia (R00485, EC 3.5.1.1). Catalysed by L-asparaginase: FRD01_06340.
  3-Cyano-L-alanine => gamma-Glutamyl-beta-cyanoalanine. 3-Cyano-L-alanine + L-Glutamate <=> gamma-Glutamyl-beta-cyanoalanine + H2O (R03970, EC 2.3.2.2). Catalysed by gamma-glutamyltranspeptidase / glutathione hydrolase: ggt (FRD01_23565).
  3-Aminopropiononitrile => gamma-Glutamyl-beta-aminopropiononitrile. 3-Aminopropiononitrile + L-Glutamate <=> gamma-Glutamyl-beta-aminopropiononitrile + H2O (R03971, EC 2.3.2.2). Catalysed by gamma-glutamyltranspeptidase / glutathione hydrolase: ggt.
  Glycine <=> L-Serine. 5,10-Methylenetetrahydrofolate + Glycine + H2O <=> Tetrahydrofolate + L-Serine (R00945, EC 2.1.2.1). Catalysed by glycine hydroxymethyltransferase: FRD01_01095.
